Organism: Tarenaya hassleriana
Source: MapMan bin assignment (PLAZA 5.0)

Genes assigned to this bin (4):
THA.LOC104801749, THA.LOC104807116, THA.LOC104815465, THA.LOC104824976

MapMan bin: RNA processing > RNA surveillance > exosome complex > EXO9 core complex > component RRP40
Identifier: 16.4.1.1.1
Parent bin: RNA processing > RNA surveillance > exosome complex > EXO9 core complex
